superpathway of L-lysine, L-threonine and L-methionine biosynthesis II

Organism: Cucumis melo
Source: MuskmelonCyc enzyme list, placed on PMN pathways by enzyme name (computationally predicted pathway/genome database)

Identifier: PWY-724
Pathway class: Amino Acid Biosynthesis
Sub-pathways: L-lysine biosynthesis VI; L-homoserine biosynthesis; L-methionine biosynthesis II (plants); L-threonine biosynthesis
Evidence in the reference record: computational

Summary (from the reference record of this pathway):
Summary from MetaCyc: Unlike the microbial aspartate superpathway where O-succinyl-homoserine is the intermediate for methionine biosynthesis from homoserine whereas O-phospho-homoserine is the intermediate for threonine biosynthesis (see superpathway of L-lysine, L-threonine and L-methionine biosynthesis I), plants utilize O-phospho-homoserine for the synthesis of both methionine and threonine. Thus in the plant aspartate superpathway O-phospho-homoserine is the branching point for methione and threonine biosynthesis, whereas in the microbial super pathway homoserine is the branching point.

Reactions in order:
[L-homoserine biosynthesis]
1. L-aspartate + ATP => L-aspartyl-4-phosphate + ADP (EC 2.7.2.4; ASPARTATEKIN-RXN)
   enzyme: aspartate kinase, encoded by MELO3C022170.2, MELO3C005112.2
2. L-aspartyl-4-phosphate + NADPH + H+ <=> L-aspartate 4-semialdehyde + phosphate + NADP+ (EC 1.2.1.11; ASPARTATE-SEMIALDEHYDE-DEHYDROGENASE-RXN)
   enzyme: aspartate-semialdehyde dehydrogenase, encoded by MELO3C010427.2
3. L-aspartate 4-semialdehyde + NAD(P)H + H+ => L-homoserine + NAD(P)+ (EC 1.1.1.3; HOMOSERDEHYDROG-RXN)
   enzyme: homoserine dehydrogenase, encoded by MELO3C022170.2, MELO3C029399.2
[L-methionine biosynthesis II (plants)]
4. L-homoserine + ATP => H+ + O-phospho-L-homoserine + ADP (EC 2.7.1.39; HOMOSERKIN-RXN)
   enzyme: homoserine kinase, encoded by MELO3C015708.2
5. L-cysteine + O-phospho-L-homoserine => L-cystathionine + phosphate (EC 2.5.1.48; CYSPH-RXN)
   no enzyme is linked to this step in the database
6. L-cystathionine => 2-aminoprop-2-enoate + L-homocysteine (EC 4.4.1.8; RXN-15131)
   no enzyme is linked to this step in the database
7. 2-aminoprop-2-enoate => 2-iminopropanoate (RXN-15124; spontaneous)
8. 2-iminopropanoate + H2O => pyruvate + ammonium (EC 3.5.99.10; RXN-15127; spontaneous)
   enzyme: 2-iminopropanoate deaminase, encoded by MELO3C025369.2, MELO3C031909.2
9. 5-methyltetrahydropteroyl tri-L-glutamate + L-homocysteine => tetrahydropteroyl tri-L-glutamate + L-methionine (EC 2.1.1.14; HOMOCYSMET-RXN)
   enzyme: cobalamin-independent homocysteine transmethylase, encoded by MELO3C015586.2, MELO3C026604.2, MELO3C009782.2
   follows step 6
[L-lysine biosynthesis VI]
10. pyruvate + L-aspartate 4-semialdehyde => (2S,4S)-4-hydroxy-2,3,4,5-tetrahydrodipicolinate + H2O + H+ (EC 4.3.3.7; DIHYDRODIPICSYN-RXN)
   enzyme: 4-hydroxy-tetrahydrodipicolinate synthase, encoded by MELO3C006179.2
   follows step 2
11. (2S,4S)-4-hydroxy-2,3,4,5-tetrahydrodipicolinate + NAD(P)H + H+ => (S)-2,3,4,5-tetrahydrodipicolinate + NAD(P)+ + H2O (EC 1.17.1.8; RXN-14014)
   enzyme: 4-hydroxy-tetrahydrodipicolinate reductase, encoded by MELO3C013171.2, MELO3C006876.2
12. (S)-2,3,4,5-tetrahydrodipicolinate + L-glutamate + H2O + H+ <=> L,L-diaminopimelate + 2-oxoglutarate (EC 2.6.1.83; RXN-7737)
   enzyme: L,L-diaminopimelate aminotransferase, encoded by MELO3C018037.2, MELO3C008136.2
13. L,L-diaminopimelate => meso-diaminopimelate (EC 5.1.1.7; DIAMINOPIMEPIM-RXN)
   enzyme: diaminopimelate epimerase, encoded by MELO3C003100.2
14. meso-diaminopimelate + H+ => L-lysine + CO2 (EC 4.1.1.20; DIAMINOPIMDECARB-RXN)
   enzyme: diaminopimelate decarboxylase, encoded by MELO3C023315.2
[L-threonine biosynthesis]
15. O-phospho-L-homoserine + H2O => phosphate + L-threonine (EC 4.2.3.1; THRESYN-RXN)
   enzyme: threonine synthase, encoded by MELO3C016527.2, MELO3C001345.2, MELO3C015500.2, MELO3C019203.2, MELO3C008386.2, MELO3C004640.2
   follows step 4

Genes (23): MELO3C022170.2, MELO3C005112.2, MELO3C010427.2, MELO3C029399.2, MELO3C015708.2, MELO3C025369.2, MELO3C031909.2, MELO3C015586.2, MELO3C026604.2, MELO3C009782.2, MELO3C006179.2, MELO3C013171.2, MELO3C006876.2, MELO3C018037.2, MELO3C008136.2, MELO3C003100.2, MELO3C023315.2, MELO3C016527.2, MELO3C001345.2, MELO3C015500.2, MELO3C019203.2, MELO3C008386.2, MELO3C004640.2
